L-lysine degradation via saccharopine pathway in Brevundimonas halotolerans

Class: Amino-acid degradation. Proteins placed by automatic annotation (unreviewed entries).

Sub-pathway: glutaryl-CoA from L-lysine
Step 6 of 6: dihydrolipoyllysine-residue succinyltransferase (EC 2.3.1.61). Genes: FHS65_001073 (A0A7W9A343)
  N(6)-[(R)-dihydrolipoyl]-L-lysyl-[protein] + succinyl-CoA = N(6)-[(R)-S(8)-succinyldihydrolipoyl]-L-lysyl-[protein] + CoA [RHEA:15213]
